Pathway: Ubiquinone and other terpenoid-quinone biosynthesis - Phyllostomus hastatus (greater spear-nosed bat)
KEGG pathway phas00130
Organism: Phyllostomus hastatus (greater spear-nosed bat) (Eukaryotes > Animals > Mammals > Chiroptera)
The steps and any description are KEGG's general ones. This genome's genes are matched to them by orthology.
Class: Metabolism > Metabolism of cofactors and vitamins

Ubiquinone (UQ), also called coenzyme Q, and plastoquinone (PQ) are electron carriers in oxidative phosphorylation and photosynthesis, respectively. The quinoid nucleus of ubiquinone is derived from the shikimate pathway; 4-hydroxybenzoate is directly formed from chorismate in bacteria, while it can be formed from either chorismate or tyrosine in yeast. The following biosynthesis of terpenoid moiety involves reactions of prenylation, decarboxylation, and three hydroxylations alternating with three methylations. The order of these reactions are somewhat different between bacteria and yeast. Phylloquinone (vitamin K1), menaquinone (vitamin K2), and tocopherol (vitamin E) are fat-soluble vitamins. Phylloquinone is a compound present in all photosynthetic plants serving as a cofactor for photosystem I-mediated electron transport. Menaquinone is an obligatory component of the electron-transfer pathway in bacteria.

Ubiquinone biosynthesis, eukaryotes, 4-hydroxybenzoate + polyprenyl-PP => ubiquinone (module M00128, complete in this genome)
1. 4-Hydroxybenzoate + all-trans-Polyprenyl diphosphate => 4-Hydroxy-3-polyprenylbenzoate. all-trans-Polyprenyl diphosphate + 4-Hydroxybenzoate <=> 4-Hydroxy-3-polyprenylbenzoate + Diphosphate (R05000, EC 2.5.1.39). Catalysed by 4-hydroxybenzoate polyprenyltransferase: COQ2 (123806964).
2. 4-Hydroxy-3-polyprenylbenzoate => 3,4-Dihydroxy-5-polyprenylbenzoate. 4-Hydroxy-3-polyprenylbenzoate + 2 Reduced [2Fe-2S] ferredoxin + Oxygen + 2 H+ <=> 3,4-Dihydroxy-5-polyprenylbenzoate + 2 Oxidized [2Fe-2S] ferredoxin + H2O (R08770, EC 1.14.15.45). Catalysed by 4-hydroxy-3-polyprenylbenzoate 5-hydroxylase / 2-methoxy-6-polyprenylphenol 4-hydroxylase: COQ6 (123807965).
3. 3,4-Dihydroxy-5-polyprenylbenzoate => 3-Methoxy-4-hydroxy-5-polyprenylbenzoate. 3,4-Dihydroxy-5-polyprenylbenzoate + S-Adenosyl-L-methionine <=> 3-Methoxy-4-hydroxy-5-polyprenylbenzoate + S-Adenosyl-L-homocysteine (R08771, EC 2.1.1.114). Catalysed by polyprenyldihydroxybenzoate methyltransferase / 3-demethylubiquinol 3-O-methyltransferase: COQ3 (123821686).
4. 3-Methoxy-4-hydroxy-5-polyprenylbenzoate => 2-Polyprenyl-6-methoxyphenol. 3-Methoxy-4-hydroxy-5-polyprenylbenzoate <=> 2-Polyprenyl-6-methoxyphenol + CO2 (R08772, EC 4.1.1.130). Catalysed by 4-hydroxy-3-methoxy-5-polyprenylbenzoate decarboxylase: COQ4 (123823348).
5. 2-Polyprenyl-6-methoxyphenol => 2-Methoxy-6-all-trans-polyprenyl-1,4-benzoquinol. 2-Polyprenyl-6-methoxyphenol + 2 Reduced [2Fe-2S] ferredoxin + Oxygen + 2 H+ <=> 2-Methoxy-6-all-trans-polyprenyl-1,4-benzoquinol + 2 Oxidized [2Fe-2S] ferredoxin + H2O (R13426, EC 1.14.15.46). Catalysed by 4-hydroxy-3-polyprenylbenzoate 5-hydroxylase / 2-methoxy-6-polyprenylphenol 4-hydroxylase: COQ6.
6. 2-Methoxy-6-all-trans-polyprenyl-1,4-benzoquinol => 5-Methoxy-2-methyl-3-(all-trans-polyprenyl)benzene-1,4-diol. S-Adenosyl-L-methionine + 2-Methoxy-6-all-trans-polyprenyl-1,4-benzoquinol <=> S-Adenosyl-L-homocysteine + 5-Methoxy-2-methyl-3-(all-trans-polyprenyl)benzene-1,4-diol (R09737, EC 2.1.1.201). Catalysed by 2-methoxy-6-polyprenyl-1,4-benzoquinol methylase: COQ5 (123821690).
7. 5-Methoxy-2-methyl-3-(all-trans-polyprenyl)benzene-1,4-diol <=> 2-Polyprenyl-3-methyl-6-methoxy-1,4-benzoquinone. Reaction R13456. No gene is listed for this step.
8. 2-Polyprenyl-3-methyl-6-methoxy-1,4-benzoquinone => 2-Polyprenyl-3-methyl-5-hydroxy-6-methoxy-1,4-benzoquinone. 2-Polyprenyl-3-methyl-6-methoxy-1,4-benzoquinone + NADH + Oxygen <=> 2-Polyprenyl-3-methyl-5-hydroxy-6-methoxy-1,4-benzoquinone + NAD+ + H2O (R13408, EC 1.14.13.253). Catalysed by 3-demethoxyubiquinone 3-hydroxylase (NADH): COQ7 (123806395).
9. 2-Polyprenyl-3-methyl-5-hydroxy-6-methoxy-1,4-benzoquinone <=> Ubiquinone. 2-Polyprenyl-3-methyl-5-hydroxy-6-methoxy-1,4-benzoquinone + S-Adenosyl-L-methionine <=> Ubiquinone + S-Adenosyl-L-homocysteine (R08781, EC 2.1.1.64). Catalysed by polyprenyldihydroxybenzoate methyltransferase / 3-demethylubiquinol 3-O-methyltransferase: COQ3.

Further reactions
  5-Methoxy-2-methyl-3-(all-trans-polyprenyl)benzene-1,4-diol => 3-Demethylubiquinol. 5-Methoxy-2-methyl-3-(all-trans-polyprenyl)benzene-1,4-diol + Reduced acceptor + Oxygen <=> 3-Demethylubiquinol + Acceptor + H2O (R12067, EC 1.14.99.60). Catalysed by 3-demethoxyubiquinol 3-hydroxylase: COQ7.
  Phylloquinol => Vitamin K1 epoxide. Gla protein + Vitamin K1 epoxide + H2O <=> Gla protein precursor + Phylloquinol + CO2 + Oxygen (R05144, EC 4.1.1.90). Catalysed by vitamin K-dependent gamma-carboxylase: GGCX (123811894).
  Vitamin K1 epoxide => Phylloquinone. Phylloquinone + Oxidized dithiothreitol + H2O <=> Vitamin K1 epoxide + Dithiothreitol (R03511, EC 1.17.4.4). Catalysed by vitamin-K-epoxide reductase (warfarin-sensitive): VKORC1L1 (123806404), VKORC1 (123825695).
  Phylloquinone => Phylloquinol. Phylloquinone + NADH + H+ <=> Phylloquinol + NAD+ (R03816, EC 1.6.5.2). Catalysed by NAD(P)H dehydrogenase (quinone): NQO1 (123805844).
  Links 2-Polyprenyl-3-methyl-6-methoxy-1,4-benzoquinone and 2-Polyprenyl-3-methyl-5-hydroxy-6-methoxy-1,4-benzoquinone. 2-Polyprenyl-3-methyl-6-methoxy-1,4-benzoquinone + Reduced acceptor + Oxygen <=> 2-Polyprenyl-3-methyl-5-hydroxy-6-methoxy-1,4-benzoquinone + Acceptor + H2O (R08775, EC 1.14.13.-). Catalysed by 3-demethoxyubiquinol 3-hydroxylase: COQ7.
  Menaquinol => 2,3-Epoxymenaquinone. 2,3-Epoxymenaquinone + Gla protein + H2O <=> Menaquinol + Gla protein precursor + CO2 + Oxygen (R09991, EC 4.1.1.90). Catalysed by vitamin K-dependent gamma-carboxylase: GGCX.
  2,3-Epoxymenaquinone => Menaquinone. 2,3-Epoxymenaquinone + Dithiothreitol <=> Menaquinone + Oxidized dithiothreitol + H2O (R09992, EC 1.17.4.4). Catalysed by vitamin-K-epoxide reductase (warfarin-sensitive): VKORC1L1, VKORC1.
  Menaquinone => Menaquinol. Menaquinone + H+ + NADH <=> Menaquinol + NAD+ (R02964, EC 1.6.5.2). Catalysed by NAD(P)H dehydrogenase (quinone): NQO1.
  L-Tyrosine => 3-(4-Hydroxyphenyl)pyruvate. L-Tyrosine + 2-Oxoglutarate <=> 3-(4-Hydroxyphenyl)pyruvate + L-Glutamate (R00734, EC 2.6.1.5). Catalysed by tyrosine aminotransferase: TAT (123805810).
  3-(4-Hydroxyphenyl)pyruvate => Homogentisate. 3-(4-Hydroxyphenyl)pyruvate + Oxygen <=> Homogentisate + CO2 (R02521, EC 1.13.11.27). Catalysed by 4-hydroxyphenylpyruvate dioxygenase: HPD (123822833).
  2-Hexaprenyl-3-methyl-5-hydroxy-6-methoxy-1,4-benzoquinone => Ubiquinone. 2-Hexaprenyl-3-methyl-5-hydroxy-6-methoxy-1,4-benzoquinone + S-Adenosyl-L-methionine <=> Ubiquinone-6 + S-Adenosyl-L-homocysteine (R02175, EC 2.1.1.64). Catalysed by polyprenyldihydroxybenzoate methyltransferase / 3-demethylubiquinol 3-O-methyltransferase: COQ3.
  S-Adenosyl-L-methionine + 3-Demethylubiquinone-9 <=> S-Adenosyl-L-homocysteine + Ubiquinone-9 (R07235, EC 2.1.1.64). Catalysed by polyprenyldihydroxybenzoate methyltransferase / 3-demethylubiquinol 3-O-methyltransferase: COQ3.
  2-Polyprenyl-6-methoxyphenol + Oxygen <=> 2-Polyprenyl-6-methoxy-1,4-benzoquinone + H2O (R08773, EC 1.14.13.-). Catalysed by 4-hydroxy-3-polyprenylbenzoate 5-hydroxylase / 2-methoxy-6-polyprenylphenol 4-hydroxylase: COQ6.
  2-Polyprenyl-6-methoxy-1,4-benzoquinone + S-Adenosyl-L-methionine <=> 2-Polyprenyl-3-methyl-6-methoxy-1,4-benzoquinone + S-Adenosyl-L-homocysteine (R08774). Catalysed by 2-methoxy-6-polyprenyl-1,4-benzoquinol methylase: COQ5.

Modules complete in this genome
  Ubiquinone biosynthesis, eukaryotes, 4-hydroxybenzoate + polyprenyl-PP => ubiquinone (M00128)
